# Fatty acid biosynthesis - Candidatus Brocadia pituitae
KEGG pathway bpit00061
Organism: Candidatus Brocadia pituitae (Prokaryotes > Bacteria > Planctomycetota > Brocadia)
Genes are placed on KEGG's reference pathway by orthology. The organism may not use every step.
Class: Metabolism > Lipid metabolism

## Fatty acid biosynthesis, initiation (module M00082, complete in this genome)
(1) Acetyl-CoA <=> Malonyl-CoA. ATP + Acetyl-CoA + HCO3- <=> ADP + Orthophosphate + Malonyl-CoA (R00742, EC 6.4.1.2). Catalysed by acetyl-CoA carboxylase, biotin carboxylase subunit: BPIT_07180; acetyl-CoA carboxylase carboxyl transferase subunit alpha: BPIT_30640; acetyl-CoA carboxylase carboxyl transferase subunit beta: BPIT_14790; acetyl-CoA carboxylase biotin carboxyl carrier protein: BPIT_07170.
(2) Malonyl-CoA => Malonyl-[acyl-carrier protein]. Malonyl-CoA + Acyl-carrier protein <=> CoA + Malonyl-[acyl-carrier protein] (R01626, EC 2.3.1.39). Catalysed by [acyl-carrier-protein] S-malonyltransferase: BPIT_03040.
(3) From the substrate of step 1: Acetyl-CoA => Acetyl-[acyl-carrier protein]. Reaction R01624. No gene is listed for this step.
(4) Acetyl-[acyl-carrier protein] + Malonyl-[acyl-carrier protein] => Acetoacetyl-[acp]. Acetyl-[acyl-carrier protein] + Malonyl-[acyl-carrier protein] <=> Acetoacetyl-[acp] + CO2 + Acyl-carrier protein (R04355, EC 2.3.1.179, 2.3.1.41). Catalysed by 3-oxoacyl-[acyl-carrier-protein] synthase I: BPIT_16890; 3-oxoacyl-[acyl-carrier-protein] synthase II: BPIT_03020, BPIT_09720, BPIT_18930, BPIT_18940, BPIT_20660, BPIT_20670.
  Alternative to steps 3-4: Acetyl-CoA + Malonyl-[acyl-carrier protein] => Acetoacetyl-[acp]. Acetyl-CoA + Malonyl-[acyl-carrier protein] <=> Acetoacetyl-[acp] + CoA + CO2 (R10707, EC 2.3.1.180). Catalysed by 3-oxoacyl-[acyl-carrier-protein] synthase III: BPIT_03050.

## Further reactions
  Acetoacetyl-[acp] <=> (3R)-3-Hydroxybutanoyl-[acyl-carrier protein]. (3R)-3-Hydroxybutanoyl-[acyl-carrier protein] + NADP+ <=> Acetoacetyl-[acp] + NADPH + H+ (R04533, EC 1.1.1.100). Catalysed by 3-oxoacyl-[acyl-carrier protein] reductase: BPIT_12050.
  (3R)-3-Hydroxybutanoyl-[acyl-carrier protein] <=> But-2-enoyl-[acyl-carrier protein]. (3R)-3-Hydroxybutanoyl-[acyl-carrier protein] <=> But-2-enoyl-[acyl-carrier protein] + H2O (R04428, EC 4.2.1.59). Catalysed by 3-hydroxyacyl-[acyl-carrier-protein] dehydratase: BPIT_18860, BPIT_18950.
  Butyryl-[acp] + Malonyl-[acyl-carrier protein] => 3-Oxohexanoyl-[acp]. Butyryl-[acp] + Malonyl-[acyl-carrier protein] <=> 3-Oxohexanoyl-[acp] + CO2 + Acyl-carrier protein (R04952, EC 2.3.1.179, 2.3.1.41). Catalysed by 3-oxoacyl-[acyl-carrier-protein] synthase I: BPIT_16890; 3-oxoacyl-[acyl-carrier-protein] synthase II: BPIT_03020, BPIT_09720, BPIT_18930, BPIT_18940, BPIT_20660, BPIT_20670.
  3-Oxohexanoyl-[acp] <=> (3R)-3-Hydroxyhexanoyl-[acyl-carrier protein]. (3R)-3-Hydroxyhexanoyl-[acyl-carrier protein] + NADP+ <=> 3-Oxohexanoyl-[acp] + NADPH + H+ (R04953, EC 1.1.1.100). Catalysed by 3-oxoacyl-[acyl-carrier protein] reductase: BPIT_12050.
  (3R)-3-Hydroxyhexanoyl-[acyl-carrier protein] <=> trans-Hex-2-enoyl-[acp]. (3R)-3-Hydroxyhexanoyl-[acyl-carrier protein] <=> trans-Hex-2-enoyl-[acp] + H2O (R04954, EC 4.2.1.59). Catalysed by 3-hydroxyacyl-[acyl-carrier-protein] dehydratase: BPIT_18860, BPIT_18950.
  Hexanoyl-[acp] + Malonyl-[acyl-carrier protein] => 3-Oxooctanoyl-[acp]. Hexanoyl-[acp] + Malonyl-[acyl-carrier protein] <=> 3-Oxooctanoyl-[acp] + CO2 + Acyl-carrier protein (R04957, EC 2.3.1.179, 2.3.1.41). Catalysed by 3-oxoacyl-[acyl-carrier-protein] synthase I: BPIT_16890; 3-oxoacyl-[acyl-carrier-protein] synthase II: BPIT_03020, BPIT_09720, BPIT_18930, BPIT_18940, BPIT_20660, BPIT_20670.
  3-Oxooctanoyl-[acp] <=> (3R)-3-Hydroxyoctanoyl-[acyl-carrier protein]. (3R)-3-Hydroxyoctanoyl-[acyl-carrier protein] + NADP+ <=> 3-Oxooctanoyl-[acp] + NADPH + H+ (R04536, EC 1.1.1.100). Catalysed by 3-oxoacyl-[acyl-carrier protein] reductase: BPIT_12050.
  (3R)-3-Hydroxyoctanoyl-[acyl-carrier protein] <=> trans-Oct-2-enoyl-[acp]. (3R)-3-Hydroxyoctanoyl-[acyl-carrier protein] <=> trans-Oct-2-enoyl-[acp] + H2O (R04537, EC 4.2.1.59). Catalysed by 3-hydroxyacyl-[acyl-carrier-protein] dehydratase: BPIT_18860, BPIT_18950.
  Octanoyl-[acp] + Malonyl-[acyl-carrier protein] => 3-Oxodecanoyl-[acp]. Octanoyl-[acp] + Malonyl-[acyl-carrier protein] <=> 3-Oxodecanoyl-[acp] + CO2 + Acyl-carrier protein (R04960, EC 2.3.1.179, 2.3.1.41). Catalysed by 3-oxoacyl-[acyl-carrier-protein] synthase I: BPIT_16890; 3-oxoacyl-[acyl-carrier-protein] synthase II: BPIT_03020, BPIT_09720, BPIT_18930, BPIT_18940, BPIT_20660, BPIT_20670.
  3-Oxodecanoyl-[acp] <=> (3R)-3-Hydroxydecanoyl-[acyl-carrier protein]. (3R)-3-Hydroxydecanoyl-[acyl-carrier protein] + NADP+ <=> 3-Oxodecanoyl-[acp] + NADPH (R04534, EC 1.1.1.100). Catalysed by 3-oxoacyl-[acyl-carrier protein] reductase: BPIT_12050.
  (3R)-3-Hydroxydecanoyl-[acyl-carrier protein] <=> trans-Dec-2-enoyl-[acp]. (3R)-3-Hydroxydecanoyl-[acyl-carrier protein] <=> trans-Dec-2-enoyl-[acp] + H2O (R04535, EC 4.2.1.59). Catalysed by 3-hydroxyacyl-[acyl-carrier-protein] dehydratase: BPIT_18860, BPIT_18950.
  Decanoyl-[acp] + Malonyl-[acyl-carrier protein] => 3-Oxododecanoyl-[acp]. Decanoyl-[acp] + Malonyl-[acyl-carrier protein] <=> 3-Oxododecanoyl-[acp] + CO2 + Acyl-carrier protein (R04963, EC 2.3.1.179, 2.3.1.41). Catalysed by 3-oxoacyl-[acyl-carrier-protein] synthase I: BPIT_16890; 3-oxoacyl-[acyl-carrier-protein] synthase II: BPIT_03020, BPIT_09720, BPIT_18930, BPIT_18940, BPIT_20660, BPIT_20670.
  3-Oxododecanoyl-[acp] <=> (3R)-3-Hydroxydodecanoyl-[acyl-carrier protein]. (3R)-3-Hydroxydodecanoyl-[acyl-carrier protein] + NADP+ <=> 3-Oxododecanoyl-[acp] + NADPH + H+ (R04964, EC 1.1.1.100). Catalysed by 3-oxoacyl-[acyl-carrier protein] reductase: BPIT_12050.
  (3R)-3-Hydroxydodecanoyl-[acyl-carrier protein] <=> trans-Dodec-2-enoyl-[acp]. (3R)-3-Hydroxydodecanoyl-[acyl-carrier protein] <=> trans-Dodec-2-enoyl-[acp] + H2O (R04965, EC 4.2.1.59). Catalysed by 3-hydroxyacyl-[acyl-carrier-protein] dehydratase: BPIT_18860, BPIT_18950.
  Dodecanoyl-[acyl-carrier protein] + Malonyl-[acyl-carrier protein] => 3-Oxotetradecanoyl-[acp]. Dodecanoyl-[acyl-carrier protein] + Malonyl-[acyl-carrier protein] <=> 3-Oxotetradecanoyl-[acp] + CO2 + Acyl-carrier protein (R04726, EC 2.3.1.179, 2.3.1.41). Catalysed by 3-oxoacyl-[acyl-carrier-protein] synthase I: BPIT_16890; 3-oxoacyl-[acyl-carrier-protein] synthase II: BPIT_03020, BPIT_09720, BPIT_18930, BPIT_18940, BPIT_20660, BPIT_20670.
  3-Oxotetradecanoyl-[acp] <=> (3R)-3-Hydroxytetradecanoyl-[acyl-carrier protein]. (3R)-3-Hydroxytetradecanoyl-[acyl-carrier protein] + NADP+ <=> 3-Oxotetradecanoyl-[acp] + NADPH + H+ (R04566, EC 1.1.1.100). Catalysed by 3-oxoacyl-[acyl-carrier protein] reductase: BPIT_12050.
  (3R)-3-Hydroxytetradecanoyl-[acyl-carrier protein] <=> trans-Tetradec-2-enoyl-[acp]. (3R)-3-Hydroxytetradecanoyl-[acyl-carrier protein] <=> trans-Tetradec-2-enoyl-[acp] + H2O (R04568, EC 4.2.1.59). Catalysed by 3-hydroxyacyl-[acyl-carrier-protein] dehydratase: BPIT_18860, BPIT_18950.
  Tetradecanoyl-[acp] + Malonyl-[acyl-carrier protein] => 3-Oxohexadecanoyl-[acp]. Tetradecanoyl-[acp] + Malonyl-[acyl-carrier protein] <=> 3-Oxohexadecanoyl-[acp] + CO2 + Acyl-carrier protein (R04968, EC 2.3.1.179, 2.3.1.41). Catalysed by 3-oxoacyl-[acyl-carrier-protein] synthase I: BPIT_16890; 3-oxoacyl-[acyl-carrier-protein] synthase II: BPIT_03020, BPIT_09720, BPIT_18930, BPIT_18940, BPIT_20660, BPIT_20670.
  3-Oxohexadecanoyl-[acp] <=> (3R)-3-Hydroxypalmitoyl-[acyl-carrier protein]. (3R)-3-Hydroxypalmitoyl-[acyl-carrier protein] + NADP+ <=> 3-Oxohexadecanoyl-[acp] + NADPH + H+ (R04543, EC 1.1.1.100). Catalysed by 3-oxoacyl-[acyl-carrier protein] reductase: BPIT_12050.
  (3R)-3-Hydroxypalmitoyl-[acyl-carrier protein] <=> trans-Hexadec-2-enoyl-[acp]. (3R)-3-Hydroxypalmitoyl-[acyl-carrier protein] <=> trans-Hexadec-2-enoyl-[acp] + H2O (R04544, EC 4.2.1.59). Catalysed by 3-hydroxyacyl-[acyl-carrier-protein] dehydratase: BPIT_18860, BPIT_18950.
  Hexadecanoic acid => Palmitoyl-CoA. ATP + Hexadecanoic acid + CoA <=> AMP + Palmitoyl-CoA + Diphosphate (R01280, EC 6.2.1.3). Catalysed by long-chain-fatty-acid---CoA ligase: BPIT_00060.
  Acyl-[acyl-carrier protein] + Malonyl-[acyl-carrier protein] => 3-Oxoacyl-[acyl-carrier protein]. Acyl-[acyl-carrier protein] + Malonyl-[acyl-carrier protein] <=> 3-Oxoacyl-[acyl-carrier protein] + CO2 + Acyl-carrier protein (R02768, EC 2.3.1.179, 2.3.1.41). Catalysed by 3-oxoacyl-[acyl-carrier-protein] synthase I: BPIT_16890; 3-oxoacyl-[acyl-carrier-protein] synthase II: BPIT_03020, BPIT_09720, BPIT_18930, BPIT_18940, BPIT_20660, BPIT_20670.
  3-Oxoacyl-[acyl-carrier protein] <=> (3R)-3-Hydroxyacyl-[acyl-carrier protein]. (3R)-3-Hydroxyacyl-[acyl-carrier protein] + NADP+ <=> 3-Oxoacyl-[acyl-carrier protein] + NADPH + H+ (R02767, EC 1.1.1.100). Catalysed by 3-oxoacyl-[acyl-carrier protein] reductase: BPIT_12050.
  (3R)-3-Hydroxyacyl-[acyl-carrier protein] <=> trans-2,3-Dehydroacyl-[acyl-carrier protein]. (3R)-3-Hydroxyacyl-[acyl-carrier protein] <=> trans-2,3-Dehydroacyl-[acyl-carrier protein] + H2O (R10208, EC 4.2.1.59). Catalysed by 3-hydroxyacyl-[acyl-carrier-protein] dehydratase: BPIT_18860, BPIT_18950.
  Hexadecanoyl-[acp] + Malonyl-[acyl-carrier protein] => 3-Oxostearoyl-[acp]. Hexadecanoyl-[acp] + Malonyl-[acyl-carrier protein] <=> 3-Oxostearoyl-[acp] + Acyl-carrier protein + CO2 (R07762, EC 2.3.1.179, 2.3.1.41). Catalysed by 3-oxoacyl-[acyl-carrier-protein] synthase I: BPIT_16890; 3-oxoacyl-[acyl-carrier-protein] synthase II: BPIT_03020, BPIT_09720, BPIT_18930, BPIT_18940, BPIT_20660, BPIT_20670.
  3-Oxostearoyl-[acp] <=> (3R)-3-Hydroxyoctadecanoyl-[acyl-carrier protein]. 3-Oxostearoyl-[acp] + NADPH + H+ <=> (3R)-3-Hydroxyoctadecanoyl-[acyl-carrier protein] + NADP+ (R07763, EC 1.1.1.100). Catalysed by 3-oxoacyl-[acyl-carrier protein] reductase: BPIT_12050.
  (3R)-3-Hydroxyoctadecanoyl-[acyl-carrier protein] <=> (2E)-Octadecenoyl-[acp]. (3R)-3-Hydroxyoctadecanoyl-[acyl-carrier protein] <=> (2E)-Octadecenoyl-[acp] + H2O (R07764, EC 2.3.1.-, 4.2.1.-). Catalysed by 3-hydroxyacyl-[acyl-carrier-protein] dehydratase: BPIT_18860, BPIT_18950.
  Long-chain fatty acid => Long-chain acyl-CoA. ATP + Long-chain fatty acid + CoA <=> AMP + Diphosphate + Long-chain acyl-CoA (R00390, EC 6.2.1.3). Catalysed by long-chain-fatty-acid---CoA ligase: BPIT_00060.

## Other genes on the map
  BPIT_03030: acyl carrier protein [K02078]
  BPIT_18960: conserved hypothetical protein [K02078]

## Modules complete in this genome
  beta-Oxidation, acyl-CoA synthesis (M00086)
  Fatty acid biosynthesis, initiation (M00082)
